A KEGG organism pathway
Organism: Parasteatoda tepidariorum (common house spider) (Eukaryotes > Animals > other Arthropods > Chelicerates)
Genes are placed on KEGG's reference pathway by orthology. The organism may not use every step.

Reaction sequence 1 (genes listed for only part of it):
1) L-Aspartate => Iminoaspartate. L-Aspartate + NAD+ <=> Iminoaspartate + NADH + H+ (R07410, EC 1.4.1.21). Catalysed by aspartate dehydrogenase: 107452582. Alternatively: L-Aspartate + NADP+ <=> Iminoaspartate + NADPH + H+ (R07407, EC 1.4.1.21). Catalysed by aspartate dehydrogenase: 107452582.
2) Iminoaspartate => Quinolinate. Reaction R04292. No gene is listed for this step.
3) Quinolinate => Nicotinate D-ribonucleotide. Reaction R03348. No gene is listed for this step.
4) Nicotinate D-ribonucleotide <=> Deamino-NAD+. ATP + Nicotinate D-ribonucleotide <=> Diphosphate + Deamino-NAD+ (R03005, EC 2.7.7.1, 2.7.7.18). Catalysed by nicotinamide mononucleotide adenylyltransferase: Nmnat (107437076).
5) Deamino-NAD+ => NAD+. ATP + Deamino-NAD+ + L-Glutamine + H2O <=> AMP + Diphosphate + NAD+ + L-Glutamate (R00257, EC 6.3.5.1). Catalysed by NAD+ synthase (glutamine-hydrolysing): Nadsyn (107443807).

Further reactions:
Nicotinate D-ribonucleotide <=> Nicotinate. Nicotinate D-ribonucleotide + Diphosphate + ADP + Orthophosphate <=> Nicotinate + 5-Phospho-alpha-D-ribose 1-diphosphate + ATP + H2O + H+ (R01724, EC 6.3.4.21). Catalysed by nicotinate phosphoribosyltransferase: Naprt (107452095).
Nicotinate D-ribonucleotide => Nicotinate D-ribonucleoside. Nicotinate D-ribonucleotide + H2O <=> Nicotinate D-ribonucleoside + Orthophosphate (R03346, EC 3.1.3.5). Catalysed by 5'-nucleotidase: 107439989, 107444155, 107453665; 5'-nucleotidase: 107439410, 107451812.
Nicotinate D-ribonucleoside <=> Nicotinate. Nicotinate D-ribonucleoside + Orthophosphate <=> Nicotinate + alpha-D-Ribose 1-phosphate + H+ (R02295, EC 2.4.2.1). Catalysed by purine-nucleoside phosphorylase: 107450876.
Nicotinate D-ribonucleoside => Nicotinate D-ribonucleotide. Nicotinate D-ribonucleotide + ADP <=> Nicotinate D-ribonucleoside + ATP (R03347, EC 2.7.1.173). Catalysed by nicotinamide/nicotinate riboside kinase: 107436569.
Deamino-NAD+ => Nicotinate D-ribonucleotide. Deamino-NAD+ + H2O <=> AMP + Nicotinate D-ribonucleotide (R03004, EC 3.6.1.9). Catalysed by ectonucleotide pyrophosphatase/phosphodiesterase family member 1/3: 107450275, 107450284.
NAD+ => Nicotinamide. NAD+ + H2O <=> Nicotinamide + ADP-ribose (R00102, EC 3.2.2.6). Catalysed by NAD(+) hydrolase SARM1: 107438869.
Nicotinamide => 1-Methylnicotinamide. S-Adenosyl-L-methionine + Nicotinamide + H+ <=> S-Adenosyl-L-homocysteine + 1-Methylnicotinamide (R01269, EC 2.1.1.1). Catalysed by nicotinamide N-methyltransferase: 107448533, 107448535.
NAD+ => Nicotinamide D-ribonucleotide. NAD+ + H2O <=> AMP + Nicotinamide D-ribonucleotide (R00103, EC 3.6.1.9). Catalysed by ectonucleotide pyrophosphatase/phosphodiesterase family member 1/3: 107450275, 107450284.
Nicotinamide D-ribonucleotide <=> NAD+. ATP + Nicotinamide D-ribonucleotide <=> Diphosphate + NAD+ (R00137, EC 2.7.7.1, 2.7.7.18). Catalysed by nicotinamide mononucleotide adenylyltransferase: Nmnat.
NAD+ => NADP+. ATP + NAD+ <=> ADP + NADP+ (R00104, EC 2.7.1.23). Catalysed by NAD+ kinase: 107438973.
NAD+ => Nicotinamide. NAD+ + Histone N6-acetyl-L-lysine + H2O <=> Nicotinamide + Histone-L-lysine + O-Acetyl-ADP-ribose + H+ (R10633, EC 2.3.1.286). Catalysed by NAD-dependent protein deacetylase/lipoamidase sirtuin 4: 107449149; NAD-dependent protein deacetylase sirtuin 5: 107439463; NAD-dependent protein deacetylase sirtuin 6: Sirt6 (107448976); NAD-dependent protein deacetylase sirtuin 7: Sirt7 (107452595).
NAD+ => Nicotinamide. NAD+ + Protein N6-acetyl-L-lysine + H2O <=> Nicotinamide + Protein lysine + O-Acetyl-ADP-ribose + H+ (R10634, EC 2.3.1.286). Catalysed by NAD-dependent protein deacetylase/lipoamidase sirtuin 4: 107449149; NAD-dependent protein deacetylase sirtuin 5: 107439463; NAD-dependent protein deacetylase sirtuin 6: Sirt6; NAD-dependent protein deacetylase sirtuin 7: Sirt7.
NAD+ <=> NADP+. NADPH + NAD+ + H+ <=> NADP+ + NADH + H+ (R13176, EC 7.1.1.1). Catalysed by proton-translocating NAD(P)+ transhydrogenase: 107452744.
Nicotinamide D-ribonucleotide => Nicotinamide-beta-riboside. Nicotinamide D-ribonucleotide + H2O <=> Nicotinamide-beta-riboside + Orthophosphate (R02323, EC 3.1.3.5). Catalysed by 5'-nucleotidase: 107439989, 107444155, 107453665; 5'-nucleotidase: 107439410, 107451812.
Nicotinamide-beta-riboside <=> Nicotinamide. Nicotinamide-beta-riboside + Orthophosphate <=> Nicotinamide + alpha-D-Ribose 1-phosphate (R02294, EC 2.4.2.1). Catalysed by purine-nucleoside phosphorylase: 107450876.
Nicotinamide-beta-riboside => Nicotinamide D-ribonucleotide. ATP + Nicotinamide-beta-riboside <=> ADP + Nicotinamide D-ribonucleotide (R02324, EC 2.7.1.22). Catalysed by nicotinamide/nicotinate riboside kinase: 107436569.

The pathway described above: Nicotinate and nicotinamide metabolism - Parasteatoda tepidariorum (common house spider)
KEGG pathway ptep00760
Class: Metabolism > Metabolism of cofactors and vitamins
